MapMan bin: RNA processing > RNA surveillance > exosome complex > EXO9 core complex > component RRP40
Species: Salvia bowleyana
Database: MapMan bin assignment (PLAZA 5.0)
Identifier: 16.4.1.1.1
Parent bin: RNA processing > RNA surveillance > exosome complex > EXO9 core complex

Genes assigned to this bin (1):
- SalBow3G4197
